# Cell cycle organisation > cell cycle control > cyclin-dependent regulation > cyclin-dependent protein kinase inhibitor activities > inhibitor (KRP/ICK)

Organism: Carica papaya
Source: MapMan bin assignment (PLAZA 5.0)

Genes assigned to this bin (4):
Cpa.g.sc8.159, Cpa.g.sc62.28, Cpa.g.sc494.3, Cpa.g.sc55.167

Identifier: 13.1.1.3.1
Parent bin: Cell cycle organisation > cell cycle control > cyclin-dependent regulation > cyclin-dependent protein kinase inhibitor activities
